One subsystem of EMBL GEMs Enterococcus italicus DSM 15952, a genome-scale metabolic model of Enterococcus italicus DSM 15952: 73 reactions and 10 genes.
The model file names no subsystems; reactions are grouped by the subsystem or pathway that their identifiers have in BiGG, VMH, KEGG or MetaCyc, so a group may be only a fragment of its pathway.

1. Acyl-(acyl carrier protein):phosphate acyltransferase (C12:0)
   Dodecanoyl-ACP (n-C12:0ACP) + H+ + Phosphate → Acyl carrier protein + Dodecanoly-phosphate (n-C12:0)  (cytosol)
   Genes: WP_007207592.1

2. Acylphosphatase (C12:0)
   Dodecanoly-phosphate (n-C12:0) + H2O → Dodecanoate (n-C12:0) + 2 H+ + Phosphate  (cytosol)

3. 2-acyl-glycerophospho-ethanolamine acyltransferase (n-C12:0)
   2-Acyl-sn-glycero-3-phosphoethanolamine (n-C12:0) + ATP + Dodecanoate (n-C12:0) → AMP + Phosphatidylethanolamine (didodecanoyl, n-C12:0) + Diphosphate  (cytosol)

4. Acyl-(acyl carrier protein):phosphate acyltransferase (C14:0)
   H+ + Myristoyl-ACP (n-C14:0ACP) + Phosphate → Acyl carrier protein + Tetradecanoyl-phosphate (n-C14:0)  (cytosol)
   Genes: WP_007207592.1

5. Acyl-phosphate:glycerol-3-phosphate acyltransferase (C14:0)
   Glycerol 3-phosphate + Tetradecanoyl-phosphate (n-C14:0) → 1-tetradecanoyl-sn-glycerol 3-phosphate + H+ + Phosphate  (cytosol)
   Genes: WP_007208166.1

6. 1-tetradecanoyl-sn-glycerol 3-phosphate O-acyltransferase (n-C14:0), EC 2.3.1.51
   1-tetradecanoyl-sn-glycerol 3-phosphate + Myristoyl-ACP (n-C14:0ACP) → Acyl carrier protein + 1,2-ditetradecanoyl-sn-glycerol 3-phosphate  (cytosol)

7. CDP-diacylglycerol synthetase (n-C14:0), EC 2.7.7.41
   CTP + H+ + 1,2-ditetradecanoyl-sn-glycerol 3-phosphate → CDP-1,2-ditetradecanoylglycerol + Diphosphate  (cytosol)
   Genes: WP_040366910.1

8. Phosphatidylglycerol synthase (n-C14:0)
   CDP-1,2-ditetradecanoylglycerol + Glycerol 3-phosphate → CMP + H+ + Phosphatidylglycerophosphate (ditetradecanoyl, n-C14:0)  (cytosol)

9. Phosphatidylserine syntase (n-C14:0)
   CDP-1,2-ditetradecanoylglycerol + L-Serine → CMP + H+ + Phosphatidylserine (ditetradecanoyl, n-C14:0)  (cytosol)

10. Phosphatidylserine decarboxylase (n-C14:0)
   H+ + Phosphatidylserine (ditetradecanoyl, n-C14:0) → CO2 + Phosphatidylethanolamine (ditetradecanoyl, n-C14:0)  (cytosol)

11. Acyl-(acyl carrier protein):phosphate acyltransferase (C14:1)
   H+ + Phosphate + Cis-tetradec-7-enoyl-[acyl-carrier protein] (n-C14:1) → Acyl carrier protein + Tetradecanoyl-phosphate (n-C14:1)  (cytosol)
   Genes: WP_007207592.1

12. Acylphosphatase (C14:1)
   H2O + Tetradecanoyl-phosphate (n-C14:1) → 2 H+ + Phosphate + Tetradecenoate (n-C14:1)  (cytosol)

13. 2-acyl-glycerophospho-ethanolamine acyltransferase (n-C14:1)
   2-Acyl-sn-glycero-3-phosphoethanolamine (n-C14:1) + ATP + Tetradecenoate (n-C14:1) → AMP + Phosphatidylethanolamine (ditetradec-7-enoyl, n-C14:1) + Diphosphate  (cytosol)

14. Acyl-(acyl carrier protein):phosphate acyltransferase (C16:0)
   H+ + Palmitoyl-ACP (n-C16:0ACP) + Phosphate → Acyl carrier protein + Hexadecanoyl-phosphate (n-C16:0)  (cytosol)
   Genes: WP_007207592.1

15. Acyl-phosphate:glycerol-3-phosphate acyltransferase (C16:0)
   Glycerol 3-phosphate + Hexadecanoyl-phosphate (n-C16:0) → 1-hexadecanoyl-sn-glycerol 3-phosphate + H+ + Phosphate  (cytosol)
   Genes: WP_007208166.1

16. 1-hexadecanoyl-sn-glycerol 3-phosphate O-acyltransferase (n-C16:0), EC 2.3.1.51
   1-hexadecanoyl-sn-glycerol 3-phosphate + Palmitoyl-ACP (n-C16:0ACP) → Acyl carrier protein + 1,2-dihexadecanoyl-sn-glycerol 3-phosphate  (cytosol)

17. CDP-diacylglycerol synthetase (n-C16:0), EC 2.7.7.41
   CTP + H+ + 1,2-dihexadecanoyl-sn-glycerol 3-phosphate → CDP-1,2-dihexadecanoylglycerol + Diphosphate  (cytosol)
   Genes: WP_040366910.1

18. CDP-Diacylglycerol pyrophostatase (n-C16:0), EC 3.6.1.26
   CDP-1,2-dihexadecanoylglycerol + H2O → CMP + 2 H+ + 1,2-dihexadecanoyl-sn-glycerol 3-phosphate  (cytosol)

19. CDPPT160
   CDP-1,2-dihexadecanoylglycerol + Myo-Inositol → CMP + H+ + Phosphatidyl 1D myo inositol  (cytosol)

20. Phosphatidylglycerol synthase (n-C16:0), EC 2.7.8.5
   CDP-1,2-dihexadecanoylglycerol + Glycerol 3-phosphate → CMP + H+ + Phosphatidylglycerophosphate (dihexadecanoyl, n-C16:0)  (cytosol)

21. Phosphatidylserine syntase (n-C16:0), EC 2.7.8.8
   CDP-1,2-dihexadecanoylglycerol + L-Serine → CMP + H+ + Phosphatidylserine (dihexadecanoyl, n-C16:0)  (cytosol)

22. Phosphatidylserine decarboxylase (n-C16:0), EC 4.1.1.65
   H+ + Phosphatidylserine (dihexadecanoyl, n-C16:0) → CO2 + Phosphatidylethanolamine (dihexadecanoyl, n-C16:0)  (cytosol)

23. Acyl-(acyl carrier protein):phosphate acyltransferase (C16:1)
   H+ + Cis-hexadec-9-enoyl-[acyl-carrier protein] (n-C16:1) + Phosphate → Acyl carrier protein + Hexadecanoyl-phosphate (n-C16:1)  (cytosol)
   Genes: WP_007207592.1

24. Acylphosphatase (C16:1)
   H2O + Hexadecanoyl-phosphate (n-C16:1) → 2 H+ + Hexadecenoate (n-C16:1) + Phosphate  (cytosol)

25. Acyl-(acyl carrier protein):phosphate acyltransferase (C18:0)
   H+ + Octadecanoyl-ACP (n-C18:0ACP) + Phosphate → Acyl carrier protein + Octadecanoyl-phosphate (n-C18:0)  (cytosol)
   Genes: WP_007207592.1

26. Acyl-phosphate:glycerol-3-phosphate acyltransferase (C18:0)
   Glycerol 3-phosphate + Octadecanoyl-phosphate (n-C18:0) → 1-octadecanoyl-sn-glycerol 3-phosphate + H+ + Phosphate  (cytosol)
   Genes: WP_007208166.1

27. 1-octadecanoyl-sn-glycerol 3-phosphate O-acyltransferase (n-C18:0), EC 2.3.1.51
   1-octadecanoyl-sn-glycerol 3-phosphate + Octadecanoyl-ACP (n-C18:0ACP) → Acyl carrier protein + 1,2-dioctadecanoyl-sn-glycerol 3-phosphate  (cytosol)

28. CDP-diacylglycerol synthetase (n-C18:0), EC 2.7.7.41
   CTP + H+ + 1,2-dioctadecanoyl-sn-glycerol 3-phosphate → CDP-1,2-dioctadecanoylglycerol + Diphosphate  (cytosol)
   Genes: WP_040366910.1

29. Phosphatidylserine syntase (n-C18:0), EC 2.7.8.8
   CDP-1,2-dioctadecanoylglycerol + L-Serine → CMP + H+ + Phosphatidylserine (dioctadecanoyl, n-C18:0)  (cytosol)

30. Phosphatidylserine decarboxylase (n-C18:0), EC 4.1.1.65
   H+ + Phosphatidylserine (dioctadecanoyl, n-C18:0) → CO2 + Phosphatidylethanolamine (dioctadecanoyl, n-C18:0)  (cytosol)

31. Acyl-(acyl carrier protein):phosphate acyltransferase (C18:1)
   H+ + Cis-octadec-11-enoyl-[acyl-carrier protein] (n-C18:1) + Phosphate → Acyl carrier protein + Octadecanoyl-phosphate (n-C18:1)  (cytosol)
   Genes: WP_007207592.1

32. Acyl-phosphate:glycerol-3-phosphate acyltransferase (C18:1)
   Glycerol 3-phosphate + Octadecanoyl-phosphate (n-C18:1) → 1-octadec-11-enoyl-sn-glycerol 3-phosphate + H+ + Phosphate  (cytosol)
   Genes: WP_007208166.1

33. 1-octadec-7-enoyl-sn-glycerol 3-phosphate O-acyltransferase (n-C18:1), EC 2.3.1.51
   1-octadec-11-enoyl-sn-glycerol 3-phosphate + Cis-octadec-11-enoyl-[acyl-carrier protein] (n-C18:1) → Acyl carrier protein + 1,2-dioctadec-11-enoyl-sn-glycerol 3-phosphate  (cytosol)

34. CDP-diacylglycerol synthetase (n-C18:1), EC 2.7.7.41
   CTP + H+ + 1,2-dioctadec-11-enoyl-sn-glycerol 3-phosphate → CDP-1,2-dioctadec-11-enoylglycerol + Diphosphate  (cytosol)
   Genes: WP_040366910.1

35. Phosphatidylglycerol synthase (n-C18:1), EC 2.7.8.5
   CDP-1,2-dioctadec-11-enoylglycerol + Glycerol 3-phosphate → CMP + H+ + Phosphatidylglycerophosphate (dioctadec-11-enoyl, n-C18:1)  (cytosol)

36. Phosphatidylserine syntase (n-C18:1), EC 2.7.8.8
   CDP-1,2-dioctadec-11-enoylglycerol + L-Serine → CMP + H+ + Phosphatidylserine (dioctadec-11-enoyl, n-C18:1)  (cytosol)

37. Phosphatidylserine decarboxylase (n-C18:1), EC 4.1.1.65
   H+ + Phosphatidylserine (dioctadec-11-enoyl, n-C18:1) → CO2 + Phosphatidylethanolamine (dioctadec-11-enoyl, n-C18:1)  (cytosol)

38. Aldose reductase (acetol)
   Acetol + H+ + NADH → (R)-Propane-1,2-diol + NAD+  (cytosol)
   Genes: WP_007208474.1

39. Diacylglycerol kinase (n-C14:0)
   1,2-Diacyl-sn-glycerol (ditetradecanoyl, n-C14:0) + ATP → ADP + H+ + 1,2-ditetradecanoyl-sn-glycerol 3-phosphate  (cytosol)
   Genes: WP_040366749.1

40. Diacylglycerol kinase (n-C14:1)
   1,2-Diacyl-sn-glycerol (ditetradec-7-enoyl, n-C14:1) + ATP → ADP + H+ + 1,2-ditetradec-7-enoyl-sn-glycerol 3-phosphate  (cytosol)
   Genes: WP_040366749.1

41. Diacylglycerol kinase (n-C16:0), EC 2.7.1.107
   1,2-Diacyl-sn-glycerol (dihexadecanoyl, n-C16:0) + ATP → ADP + H+ + 1,2-dihexadecanoyl-sn-glycerol 3-phosphate  (cytosol)
   Genes: WP_040366749.1

42. Diacylglycerol kinase (n-C18:0)
   1,2-Diacyl-sn-glycerol (dioctadecanoyl, n-C18:0) + ATP → ADP + H+ + 1,2-dioctadecanoyl-sn-glycerol 3-phosphate  (cytosol)
   Genes: WP_040366749.1

43. Diacylglycerol kinase (n-C18:1)
   1,2-Diacyl-sn-glycerol (dioctadec-11-enoyl, n-C18:1) + ATP → ADP + H+ + 1,2-dioctadec-11-enoyl-sn-glycerol 3-phosphate  (cytosol)
   Genes: WP_040366749.1

44. Lysophospholipase L2 (2-acylglycerophosphoethanolamine, n-C14:0)
   2-Acyl-sn-glycero-3-phosphoethanolamine (n-C14:0) + H2O → Sn-Glycero-3-phosphoethanolamine + H+ + Tetradecanoate (n-C14:0)  (cytosol)

45. Glycerophosphodiester phosphodiesterase (Glycerophosphoethanolamine), EC 3.1.4.46
   Sn-Glycero-3-phosphoethanolamine + H2O → Ethanolamine + Glycerol 3-phosphate + H+  (cytosol)
   Genes: WP_007207041.1 or WP_007207705.1

46. Glycerol-3-phosphate acyltransferase (C14:0), EC 2.3.1.15
   Glycerol 3-phosphate + Myristoyl-ACP (n-C14:0ACP) → 1-tetradecanoyl-sn-glycerol 3-phosphate + Acyl carrier protein  (cytosol)
   Genes: WP_007207592.1

47. Glycerol-3-phosphate acyltransferase (C16:0), EC 2.3.1.15
   Glycerol 3-phosphate + Palmitoyl-ACP (n-C16:0ACP) → 1-hexadecanoyl-sn-glycerol 3-phosphate + Acyl carrier protein  (cytosol)
   Genes: WP_007207592.1 or WP_007208166.1

48. Glycerol-3-phosphate acyltransferase (C18:0), EC 2.3.1.15
   Glycerol 3-phosphate + Octadecanoyl-ACP (n-C18:0ACP) → 1-octadecanoyl-sn-glycerol 3-phosphate + Acyl carrier protein  (cytosol)
   Genes: WP_007207592.1 or WP_007208166.1

49. Glycerol-3-phosphate acyltransferase (C18:1), EC 2.3.1.15
   Glycerol 3-phosphate + Cis-octadec-11-enoyl-[acyl-carrier protein] (n-C18:1) → 1-octadec-11-enoyl-sn-glycerol 3-phosphate + Acyl carrier protein  (cytosol)
   Genes: WP_007207592.1 or WP_007208166.1

50. Glycerol-3-phosphate dehydrogenase (NAD), EC 1.1.1.94
   Glycerol 3-phosphate + NAD+ ⇌ Dihydroxyacetone phosphate + H+ + NADH  (cytosol)
   Genes: WP_040366446.1

51. Glycerol 3 phosphate dehydrogenase  menaquinone 7
   Glycerol 3-phosphate + Menaquinone 7 → Dihydroxyacetone phosphate + Menaquinol 7  (cytosol)
   Genes: WP_007207389.1

52. Lysophospholipase L2 (2-acylglycerophosphoethanolamine, n-C16:0), EC 3.1.1.5
   2-Acyl-sn-glycero-3-phosphoethanolamine (n-C16:0) + H2O → Sn-Glycero-3-phosphoethanolamine + H+ + Hexadecanoate (n-C16:0)  (cytosol)
   Genes: WP_007209252.1

53. Lysophospholipase L2 (2-acylglycerophosphoethanolamine, n-C18:0), EC 3.1.1.5
   2-Acyl-sn-glycero-3-phosphoethanolamine (n-C18:0) + H2O → Sn-Glycero-3-phosphoethanolamine + H+ + Octadecanoate (n-C18:0)  (cytosol)
   Genes: WP_007209252.1

54. Lysophospholipase L2 (2-acylglycerophosphoethanolamine, n-C18:1)
   2-Acyl-sn-glycero-3-phosphoethanolamine (n-C18:1) + H2O → Sn-Glycero-3-phosphoethanolamine + H+ + Octadecenoate (n-C18:1)  (cytosol)

55. Lysophospholipase L2 (2-acylglycerophosphoglycerol, n-C14:0)
   2-Acyl-sn-glycero-3-phosphoglycerol (n-C14:0) + H2O → Glycerophosphoglycerol + H+ + Tetradecanoate (n-C14:0)  (cytosol)

56. Glycerophosphodiester phosphodiesterase (Glycerophosphoglycerol), EC 3.1.4.46
   Glycerophosphoglycerol + H2O → Glycerol + Glycerol 3-phosphate + H+  (cytosol)
   Genes: WP_007207041.1 or WP_007207705.1

57. Lysophospholipase L2 (2-acylglycerophosphoglycerol, n-C16:0)
   2-Acyl-sn-glycero-3-phosphoglycerol (n-C16:0) + H2O → Glycerophosphoglycerol + H+ + Hexadecanoate (n-C16:0)  (cytosol)

58. Lysophospholipase L2 (2-acylglycerophosphoglycerol, n-C18:1)
   2-Acyl-sn-glycero-3-phosphoglycerol (n-C18:1) + H2O → Glycerophosphoglycerol + H+ + Octadecenoate (n-C18:1)  (cytosol)

59. Phosphatidate phosphatase (periplasmic, n-C14:0)
   H2O + 1,2-ditetradecanoyl-sn-glycerol 3-phosphate → 1,2-Diacyl-sn-glycerol (ditetradecanoyl, n-C14:0) + Phosphate  (periplasm)

60. Phosphatidate phosphatase (periplasmic, n-C14:1)
   H2O + 1,2-ditetradec-7-enoyl-sn-glycerol 3-phosphate → 1,2-Diacyl-sn-glycerol (ditetradec-7-enoyl, n-C14:1) + Phosphate  (periplasm)

61. Phosphatidate phosphatase (periplasmic, n-C18:0)
   H2O + 1,2-dioctadecanoyl-sn-glycerol 3-phosphate → 1,2-Diacyl-sn-glycerol (dioctadecanoyl, n-C18:0) + Phosphate  (periplasm)

62. Phosphatidate phosphatase (periplasmic, n-C18:1)
   H2O + 1,2-dioctadec-11-enoyl-sn-glycerol 3-phosphate → 1,2-Diacyl-sn-glycerol (dioctadec-11-enoyl, n-C18:1) + Phosphate  (periplasm)

63. Phosphatidylglycerol phosphate phosphatase (periplasm, n-C14:0)
   H2O + Phosphatidylglycerophosphate (ditetradecanoyl, n-C14:0) → Phosphatidylglycerol (ditetradecanoyl, n-C14:0) + Phosphate  (periplasm)

64. Phospholipase A1 (phosphatidylglycerol, n-C14:0) (periplasm)
   H2O + Phosphatidylglycerol (ditetradecanoyl, n-C14:0) → 2-Acyl-sn-glycero-3-phosphoglycerol (n-C14:0) + H+ + Tetradecanoate (n-C14:0)  (periplasm)

65. Phosphatidylglycerol phosphate phosphatase (periplasm, n-C16:0), EC 3.1.3.27
   H2O + Phosphatidylglycerophosphate (dihexadecanoyl, n-C16:0) → Phosphatidylglycerol (dihexadecanoyl, n-C16:0) + Phosphate  (periplasm)

66. Phospholipase A1 (phosphatidylglycerol, n-C16:0) (periplasm)
   H2O + Phosphatidylglycerol (dihexadecanoyl, n-C16:0) → 2-Acyl-sn-glycero-3-phosphoglycerol (n-C16:0) + H+ + Hexadecanoate (n-C16:0)  (periplasm)

67. Phosphatidylglycerol phosphate phosphatase (periplasm, n-C18:1), EC 3.1.3.27
   H2O + Phosphatidylglycerophosphate (dioctadec-11-enoyl, n-C18:1) → Phosphatidylglycerol (dioctadec-11-enoyl, n-C18:1) + Phosphate  (periplasm)

68. Phospholipase A1 (phosphatidylglycerol, n-C18:1) (periplasm)
   H2O + Phosphatidylglycerol (dioctadec-11-enoyl, n-C18:1) → 2-Acyl-sn-glycero-3-phosphoglycerol (n-C18:1) + H+ + Octadecenoate (n-C18:1)  (periplasm)

69. Phospholipase A1 (phosphatidylethanolamine, n-C12:0) (periplasm)
   H2O + Phosphatidylethanolamine (didodecanoyl, n-C12:0) → 2-Acyl-sn-glycero-3-phosphoethanolamine (n-C12:0) + Dodecanoate (n-C12:0) + H+  (periplasm)

70. Phospholipase A1 (phosphatidylethanolamine, n-C14:0) (periplasm)
   H2O + Phosphatidylethanolamine (ditetradecanoyl, n-C14:0) → 2-Acyl-sn-glycero-3-phosphoethanolamine (n-C14:0) + H+ + Tetradecanoate (n-C14:0)  (periplasm)

71. Phospholipase A1 (phosphatidylethanolamine, n-C14:1) (periplasm)
   H2O + Phosphatidylethanolamine (ditetradec-7-enoyl, n-C14:1) → 2-Acyl-sn-glycero-3-phosphoethanolamine (n-C14:1) + H+ + Tetradecenoate (n-C14:1)  (periplasm)

72. Phospholipase A1 (phosphatidylethanolamine, n-C16:0) (periplasm), EC 3.1.1.32
   H2O + Phosphatidylethanolamine (dihexadecanoyl, n-C16:0) → 2-Acyl-sn-glycero-3-phosphoethanolamine (n-C16:0) + H+ + Hexadecanoate (n-C16:0)  (periplasm)

73. Phospholipase A1 (phosphatidylethanolamine, n-C18:1) (periplasm)
   H2O + Phosphatidylethanolamine (dioctadec-11-enoyl, n-C18:1) → 2-Acyl-sn-glycero-3-phosphoethanolamine (n-C18:1) + H+ + Octadecenoate (n-C18:1)  (periplasm)

Genes: WP_007207592.1, WP_007208474.1, WP_007208166.1, WP_040366749.1, WP_040366910.1, WP_040366446.1, WP_007207389.1, WP_007207041.1, WP_007207705.1, WP_007209252.1

Subsystem: Glycerophospholipid metabolism